Acarbose and validamycin biosynthesis - Corynebacterium auris
KEGG pathway caui00525
Organism: Corynebacterium auris (Prokaryotes > Bacteria > Actinomycetota > Corynebacterium)
Derived from the reference map by orthology, which does not show that the pathway is active here.
Only part of this genome's gene assignments is listed here.
Class: Metabolism > Biosynthesis of other secondary metabolites

Reactions:
D-Glucose 1-phosphate => dTDP-glucose. dTTP + D-Glucose 1-phosphate <=> Diphosphate + dTDP-glucose (R02328, EC 2.7.7.24). Catalysed by glucose-1-phosphate thymidylyltransferase: rmlA1 (CAURIS_01200).
dTDP-glucose => dTDP-4-oxo-6-deoxy-D-glucose. dTDP-glucose <=> dTDP-4-oxo-6-deoxy-D-glucose + H2O (R06513, EC 4.2.1.46). Catalysed by dTDP-glucose 4,6-dehydratase: rmlB (CAURIS_01280).
